L-tryptophan degradation via kynurenine pathway in Ursus americanus

Class: Amino-acid degradation. Proteins placed by automatic annotation (unreviewed entries).

Sub-pathway: L-kynurenine from L-tryptophan
Step 1 of 2: tryptophan 2,3-dioxygenase (EC 1.13.11.11). Genes: TDO2 (A0A452S7H5)
  L-tryptophan + O2 = N-formyl-L-kynurenine [RHEA:24536]
Step 2 of 2: arylformamidase (EC 3.5.1.9). Genes: AFMID (A0A452S5L8)
  N-formyl-L-kynurenine + H2O = L-kynurenine + formate + H(+) [RHEA:13009]
